Organism: Fortuynia shibai. Proteins placed by automatic annotation (unreviewed entries).

Member: cytochrome-c oxidase (EC 7.1.1.9). Genes: A0A6H0QRK0, A0A6H0QRL3, A0A6H0QRL6, A0A6H0QRM6, A0A6H0QRT4, A0A6H0QRU4, A0A6H0QRU5, A0A6H0QRU6, A0A6H0QRV4, A0A6H0QRV5, A0A6H0QRV8, A0A6H0QRW4, A0A6H0QRX2, A0A6H0QRY4, A0A6H0QS19, A0A6H0QS39, A0A6H0QS45, A0A6H0QS55, A0A6H0QS59, A0A6H0QS63, A0A6H0QS74, A0A6H0QSG9, A0A6H0QSS7, A0A6H0QST3, A0A6H0QSU6, A0A6H0QT39, A0A6H0QTX5, A0A6H0QTY5, A0A6H0QU37, A0A6H0QU68, A0A6H0QU80, A0A6H0QU92, A0A6H0QUA2, A0A6H0QUG3, A0A6H0QUK5, A0A6H0QUZ1, A0A6H0QV01, A0A6H0QV13, A0A6H0QV46, A0A6H0QV97
  4 Fe(II)-[cytochrome c] + O2 + 8 H(+)(in) = 4 Fe(III)-[cytochrome c] + 2 H2O + 4 H(+)(out) [RHEA:11436]

Pathway: oxidative phosphorylation (energy metabolism) in Fortuynia shibai.
